AGORA2 Paenibacillus phocaensis DSM 101777: Urea cycle
Organism: Paenibacillus phocaensis DSM 101777
6 reactions and 15 genes.
Reactions are grouped by the subsystem they have in other AGORA2 strains.

1. N-acetylglutamate synthase, EC 2.3.1.1
   Acetyl-CoA + L-glutamate => N-acetyl-L-glutamate(2-) + CoA + H+  (cytoplasm)
   Genes: BN3795_RS05915 or BN3795_RS06845 or BN3795_RS24165 or BN3795_RS16945 or BN3795_RS12005 or BN3795_RS18430 or BN3795_RS18335 or BN3795_RS08300 or BN3795_RS09175 or BN3795_RS18575

2. Acetylornithine deacetylase, reversible, EC 3.5.1.14, 3.5.1.16
   N(2)-acetyl-L-ornithine + H2O <=> Acetate + Ornithine  (cytoplasm)
   Genes: BN3795_RS24535 or BN3795_RS02420

3. ornithine carbamoyltransferase, EC 2.1.3.3
   Carbamoyl phosphate + Ornithine <=> L-citrulline + H+ + phosphate  (cytoplasm)
   Genes: BN3795_RS05900

4. N-acetyl-g-glutamyl-phosphate reductase, EC 1.2.1.38
   2-acetamido-5-oxopentanoate + NADP+ + phosphate <=> N-acetyl-L-gamma-glutamyl phosphate(3-) + H+ + NADPH  (cytoplasm)
   Genes: BN3795_RS05920

5. L-Glutamate 5-Semialdehyde Dehydratase (Spontaneous)
   L-Glutamate 5-semialdehyde => 1-Pyrroline-5-carboxylate + H2O + H+  (cytoplasm)

6. Spermidine Synthase, EC 2.5.1.16
   S-Adenosylmethioninamine + Putrescine => 5-Methylthioadenosine + H+ + Spermidine  (cytoplasm)
   Genes: BN3795_RS09220